Tricarboxylic acid cycle in Streptomyces corchorusii

Class: Carbohydrate metabolism. Proteins placed by automatic annotation (unreviewed entries).

Sub-pathway: isocitrate from oxaloacetate
Step 1 of 2: citrate synthase (unknown stereospecificity) (EC 2.3.3.16); citrate (Si)-synthase (EC 2.3.3.1). Genes: AQJ11_01255 (A0A101QLT0), AQJ11_28230 (A0A124HL65)
  oxaloacetate + acetyl-CoA + H2O = citrate + CoA + H(+) [RHEA:16845]
Step 2 of 2: aconitate hydratase (EC 4.2.1.3). Genes: acnA (AQJ11_27615, A0A101Q1Q1)
  citrate = D-threo-isocitrate [RHEA:10336]

Sub-pathway: succinyl-CoA from 2-oxoglutarate (dehydrogenase route)
Step 1 of 1: dihydrolipoyllysine-residue succinyltransferase (EC 2.3.1.61); oxoglutarate dehydrogenase (succinyl-transferring) (EC 1.2.4.2); 2-hydroxy-3-oxoadipate synthase (EC 2.2.1.5); 2-oxoglutarate decarboxylase (EC 4.1.1.71). Genes: kgd (AQJ11_23300, A0A117QEF7)
  N(6)-[(R)-dihydrolipoyl]-L-lysyl-[protein] + succinyl-CoA = N(6)-[(R)-S(8)-succinyldihydrolipoyl]-L-lysyl-[protein] + CoA [RHEA:15213]
  N(6)-[(R)-lipoyl]-L-lysyl-[protein] + 2-oxoglutarate + H(+) = N(6)-[(R)-S(8)-succinyldihydrolipoyl]-L-lysyl-[protein] + CO2 [RHEA:12188]
  glyoxylate + 2-oxoglutarate + H(+) = 2-hydroxy-3-oxoadipate + CO2 [RHEA:14341]
  2-oxoglutarate + H(+) = succinate semialdehyde + CO2 [RHEA:10524]

Sub-pathway: succinate from succinyl-CoA (ligase route)
Step 1 of 1: succinate--CoA ligase (ADP-forming) (EC 6.2.1.5); succinate--CoA ligase (GDP-forming) (EC 6.2.1.4). Genes: sucC (AQJ11_11615, A0A101QIA0), sucD (AQJ11_11610, A0A101QIB4), sucD (AQJ11_06080, A0A101QKQ2), sucC (AQJ11_06075, A0A101QL04)
  succinate + ATP + CoA = succinyl-CoA + ADP + phosphate [RHEA:17661]
  GTP + succinate + CoA = succinyl-CoA + GDP + phosphate [RHEA:22120]

Sub-pathway: fumarate from succinate (eukaryal route)
Step 1 of 1: succinate dehydrogenase (EC 1.3.5.1). Genes: AQJ11_11245 (A0A117QIV1)
  a quinone + succinate = fumarate + a quinol [RHEA:40523]

Sub-pathway: (S)-malate from fumarate
Step 1 of 1: fumarate hydratase (EC 4.2.1.2). Genes: aspA (AQJ11_10460, A0A117QIS7)
  (S)-malate = fumarate + H2O [RHEA:12460]

Not placed at a step:
Other members. Genes: AQJ11_26435 (A0A101Q3F9), AQJ11_28235 (A0A124HL64)
